mevalonate pathway I

Organism: Sphagnum fallax
Source: SfallaxCyc enzyme list, placed on PMN pathways by enzyme name (computationally predicted pathway/genome database)

Steps:
1. 2 acetyl-CoA <=> acetoacetyl-CoA + coenzyme A (EC 2.3.1.16, 2.3.1.9; ACETYL-COA-ACETYLTRANSFER-RXN)
   enzyme: acetyl-CoA acetyltransferase, encoded by Sphfalx17G059700, Sphfalx04G090400, Sphfalx06G033000
2. acetoacetyl-CoA + H2O + acetyl-CoA => H+ + coenzyme A + (S)-3-hydroxy-3-methylglutaryl-CoA (EC 2.3.3.10; HYDROXYMETHYLGLUTARYL-COA-SYNTHASE-RXN)
   enzyme: hydroxymethyl glutaryl-CoA synthase, encoded by Sphfalx02G110600, Sphfalx05G049800
3. 2 H+ + 2 NADPH + (S)-3-hydroxy-3-methylglutaryl-CoA <=> 2 NADP+ + coenzyme A + (R)-mevalonate (EC 1.1.1.34; 1.1.1.34-RXN)
   enzyme: hydroxymethylglutaryl-CoA reductase, encoded by Sphfalx13G083000, Sphfalx14G105500, Sphfalx18G033900
4. (R)-mevalonate + ATP <=> H+ + (R)-5-phosphomevalonate + ADP (EC 2.7.1.36; MEVALONATE-KINASE-RXN)
   enzyme: mevalonate kinase, encoded by Sphfalx18G082300
5. (R)-5-phosphomevalonate + ATP <=> (R)-mevalonate diphosphate + ADP (EC 2.7.4.2; PHOSPHOMEVALONATE-KINASE-RXN)
   enzyme: phosphomevalonate kinase, encoded by Sphfalx16G057700
6. (R)-mevalonate diphosphate + ATP => phosphate + CO2 + 3-methylbut-3-en-1-yl diphosphate + ADP (EC 4.1.1.33; DIPHOSPHOMEVALONTE-DECARBOXYLASE-RXN)
   enzyme: diphosphomevalonate decarboxylase, encoded by Sphfalx02G108900
7. 3-methylbut-3-en-1-yl diphosphate <=> prenyl diphosphate (EC 5.3.3.2; IPPISOM-RXN)
   enzyme: isopentenyl-diphosphate Delta-isomerase, encoded by Sphfalx01G144000, Sphfalx03G065800, Sphfalx10G082700

Genes (14): Sphfalx17G059700, Sphfalx04G090400, Sphfalx06G033000, Sphfalx02G110600, Sphfalx05G049800, Sphfalx13G083000, Sphfalx14G105500, Sphfalx18G033900, Sphfalx18G082300, Sphfalx16G057700, Sphfalx02G108900, Sphfalx01G144000, Sphfalx03G065800, Sphfalx10G082700

Identifier: PWY-922
Synonyms: isoprenoid pathway; MVA pathway; isopentenyl diphosphate biosynthesis; dimethylallyl diphosphate biosynthesis
Pathway class: Mevalonate Pathways
Part of: superpathway of geranylgeranyldiphosphate biosynthesis I (via mevalonate)
Linked pathways: 3-methylbut-3-en-1-yl diphosphate -> geranyl diphosphate biosynthesis; acetyl-CoA -> pyruvate decarboxylation to acetyl CoA; prenyl diphosphate -> trans, trans-farnesyl diphosphate biosynthesis; (2E,6E)-farnesyl diphosphate -> superpathway of ergosterol biosynthesis I
Evidence in the reference record: computational

Summary (from the reference record of this pathway):
General Information: The biosynthesis of 3-methylbut-3-en-1-yl diphosphate (IPP) occurs via two distinct routes: the mevalonate pathway I (MVA pathway, this pathway) and the methylerythritol phosphate pathway I (MEP pathway). In the former, IPP is synthesized from the condensation of three acetyl-CoA molecules; General background: The biosynthesis of isopentenyl pyrophosphate (IPP) occurs via two distinct routes: the mevalonate pathway (MVA pathway, this pathway) and the methylerythritol phosphate pathway I (MEP pathway) [PMID 10584331]. In the former, IPP is synthesized from the condensation of three acetyl-CoA molecules; in contrast the MEP pathway occurs via the condensation of pyruvate and D-glyceraldehyde 3-phosphate. For many years, the MVA pathway was considered to be the sole source of IPP in all living organisms, however, several inconsistencies led to the discovery of the MEP pathway in bacteria and plants. In the latter the MVA pathway is located in the cytosol whilst the MEP pathway is found in plastids [PMID 12735695]. In eukaryotic cells, the mevalonate pathway leads to phytosterol biosynthesis (plants), superpathway of ergosterol biosynthesis I and dolichols via the formation of farnesyl diphosphate (FPP). IPP from this pathway is also used to synthesize cytosolic geranylgeranyl diphosphate (GGPP) which is used (along with FPP) for the prenylation of proteins. In plants, the mevalonate pathway is also a source of isoprene units for the biosynthesis of a variety of terpenoids (cytokinins, brassinosteroids, sesquiterpenes, polyprenoids). However, the MVA pathway appears not to function independently from the MEP pathway but rather interacts through metabolic cross-talk [PMID 12736259]. About the pathway: This pathway described as mevalonat pathway displays the enzymatic steps that lead to mevalonate and the further conversion towards dimethylallyl pyrophosphate (DMPP) one of the crucial intermediates that give rise to several terpenoid and plant hormone pathways. Most of the enzymes characterized in Arabidopsis thaliana from this pathway have been demonstrated to be fully functional, largely through functional complementation of bacterial and yeast mutant strains. The first enzyme of the pathway, i.e. acetoacetyl (AcAc)-CoA thiolase (AACT; EC 2.3.1.9) that catalyzes the condensation of two acetyl-CoA to form acetoacetyl-CoA has not yet been identified in Arabidopsis. The following enzyme hydroxymethylglutaryl-CoA synthase (HMGS) catalyzes the formation of the thermodynamically favourable aldol condensation of one molecule of AcAc-CoA with acetyl-CoA to form one molecule of S-HMG-CoA [PMID 8566777]. The proposal that the conversion from acetyl-CoA to hydroxymethylglutaryl-CoA comprising two enzymatic steps is carried out by a single enzyme [PMID 1685759] [PMID 8123686] was not confirmed as the yeast mutant deficient in acetoacetyl-CoA thiolase could not be functionally complemented. The isolation and characterization of hydroxymethylglutaryl-CoA synthase from Brassica juncea indicates that those conversions are conducted by two independent proteins [PMID 15233626]. The last enzymatic step to form mevalonate is accomplished by hydroxymethylglutaryl-CoA (HMG-CoA) reductase, which are encoded in Arabidopsis by two genes HMG1 and HMG2 from which HMG1 forms two isoforms, HMGR1S and HMGR1L [PMID 10333388]. The enzyme is located within the Endoplasmatic Reticulum (ER) but has also been found within new and so far unidentified vesicular structures in the cytoplasm and within the vacuole of differentiated cotyledon cells [PMID 15618432]. The remaining steps towards DMPP comprise two phosphorylation steps to convert mevalonate to mevalonate-5-diphosphate [PMID 7958957] [PMID 10794536]. Following the ATP-dependent decarboxylation of mevalonate-5-diphosphate to generate isopentenyl-pyrophosphate (IPP) [PMID 10344201] the final enzyme of the pathway, isopentenyl-diphosphate delta-isomerase encoded by two genes (IPP1, IPP2) forms dimethylallyl pyrophosphate (DMPP) [PMID 9484444].
